Cysteine and methionine metabolism - Candidatus Pelagibacter ubique
KEGG pathway pub00270
Organism: Candidatus Pelagibacter ubique (Prokaryotes > Bacteria > Alphaproteobacteria > Pelagibacter)
Derived from the reference map by orthology, which does not show that the pathway is active here.
Class: Metabolism > Amino acid metabolism

Cysteine and methionine are sulfur-containing amino acids. Cysteine is synthesized from serine through different pathways in different organism groups. In bacteria and plants, cysteine is converted from serine (via acetylserine) by transfer of hydrogen sulfide. In animals, methionine-derived homocysteine is used as sulfur source and its condensation product with serine (cystathionine) is converted to cysteine. Cysteine is metabolized to pyruvate in multiple routes. Methionine is an essential amino acid, which animals cannot synthesize. In bacteria and plants, methionine is synthesized from aspartate. S-Adenosylmethionine (SAM), synthesized from methionine and ATP, is a methyl group donor in many important transfer reactions including DNA methylation for regulation of gene expression. SAM may also be used to regenerate methionine in the methionine salvage pathway.

Cysteine biosynthesis, serine => cysteine (module M00021, complete in this genome):
1. L-Serine <=> O-Acetyl-L-serine. L-Serine + Acetyl-CoA <=> O-Acetyl-L-serine + CoA (R00586, EC 2.3.1.30). Catalysed by serine O-acetyltransferase: cysE (SAR11_0790).
2. O-Acetyl-L-serine + Hydrogen sulfide => L-Cysteine. O-Acetyl-L-serine + Hydrogen sulfide <=> L-Cysteine + Acetate (R00897, EC 2.5.1.47). Catalysed by cysteine synthase: cysK (SAR11_0789).

Methionine biosynthesis, aspartate => homoserine => methionine (module M00017, partly present):
1. L-Aspartate => 4-Phospho-L-aspartate. ATP + L-Aspartate <=> ADP + 4-Phospho-L-aspartate (R00480, EC 2.7.2.4). Catalysed by aspartate kinase: lysC (SAR11_0516).
2. 4-Phospho-L-aspartate => L-Aspartate 4-semialdehyde. L-Aspartate 4-semialdehyde + Orthophosphate + NADP+ <=> 4-Phospho-L-aspartate + NADPH + H+ (R02291, EC 1.2.1.11). Catalysed by aspartate-semialdehyde dehydrogenase: asd (SAR11_0245).
3. L-Aspartate 4-semialdehyde <=> L-Homoserine. L-Homoserine + NAD+ <=> L-Aspartate 4-semialdehyde + NADH + H+ (R01773, EC 1.1.1.3). Catalysed by homoserine dehydrogenase: hom (SAR11_1025). Alternatively: L-Homoserine + NADP+ <=> L-Aspartate 4-semialdehyde + NADPH + H+ (R01775, EC 1.1.1.3). Catalysed by homoserine dehydrogenase: hom.
4. L-Homoserine <=> O-Succinyl-L-homoserine. Succinyl-CoA + L-Homoserine <=> CoA + O-Succinyl-L-homoserine (R01777, EC 2.3.1.46). Catalysed by homoserine O-acetyltransferase/O-succinyltransferase: metX (SAR11_0217).
5. O-Succinyl-L-homoserine => L-Cystathionine. Reaction R03260. No gene is listed for this step.
6. From the product of step 3: L-Homoserine => O-Phospho-L-homoserine. Reaction R01771. No gene is listed for this step.
7. O-Phospho-L-homoserine => L-Cystathionine. Reaction R13363. No gene is listed for this step.
8. L-Cystathionine => L-Homocysteine. L-Cystathionine + H2O <=> L-Homocysteine + Ammonia + Pyruvate (R01286, EC 4.4.1.13). Catalysed by cysteine-S-conjugate beta-lyase: metC (SAR11_0829).
9. L-Homocysteine => L-Methionine. Reaction R00946 or R04405. No gene is listed for this step.

Methionine degradation (module M00035, partly present):
1. L-Methionine => S-Adenosyl-L-methionine. Orthophosphate + Diphosphate + S-Adenosyl-L-methionine <=> ATP + L-Methionine + H2O (R00177, EC 2.5.1.6). Catalysed by S-adenosylmethionine synthetase: metK (SAR11_0387).
2. S-Adenosyl-L-methionine => S-Adenosyl-L-homocysteine. Reaction R04858. No gene is listed for this step.
3. S-Adenosyl-L-homocysteine => L-Homocysteine. S-Adenosyl-L-homocysteine + H2O <=> Adenosine + L-Homocysteine (R00192, EC 3.13.2.1). Catalysed by adenosylhomocysteinase: ahcY (SAR11_0197).
4. L-Serine + L-Homocysteine => L-Cystathionine. Reaction R01290. No gene is listed for this step.

Further reactions:
- S-Adenosylmethioninamine => 5'-Methylthioadenosine. S-Adenosylmethioninamine + Putrescine <=> 5'-Methylthioadenosine + Spermidine (R01920, EC 2.5.1.16). Catalysed by spermidine synthase: speE (SAR11_1211).
- 5'-Methylthioadenosine => 5-Methylthio-D-ribose. 5'-Methylthioadenosine + H2O <=> Adenine + 5-Methylthio-D-ribose (R01401, EC 3.2.2.9). Catalysed by adenosylhomocysteine nucleosidase: pfs (SAR11_1212).
- 5'-Methylthioadenosine => S-Methyl-5-thio-D-ribose 1-phosphate. 5'-Methylthioadenosine + Orthophosphate <=> Adenine + S-Methyl-5-thio-D-ribose 1-phosphate (R01402, EC 2.4.2.28). Catalysed by purine-nucleoside/S-methyl-5'-thioadenosine phosphorylase / adenosine deaminase: SAR11_0093.
- S-Adenosyl-L-homocysteine => S-Ribosyl-L-homocysteine. S-Adenosyl-L-homocysteine + H2O <=> S-Ribosyl-L-homocysteine + Adenine (R00194, EC 3.2.2.9). Catalysed by adenosylhomocysteine nucleosidase: pfs.
- Methanethiol => L-Methionine. O-Acetyl-L-homoserine + Methanethiol <=> L-Methionine + Acetate (R00651, EC 2.5.1.49). Catalysed by O-acetylhomoserine (thiol)-lyase: metY (SAR11_1030).
- L-Homocysteine => L-Methionine. Betaine + L-Homocysteine <=> N,N-Dimethylglycine + L-Methionine (R02821, EC 2.1.1.5). Catalysed by betaine-homocysteine S-methyltransferase: bhmT (SAR11_1173).
- L-Homoserine => O-Acetyl-L-homoserine. Acetyl-CoA + L-Homoserine <=> CoA + O-Acetyl-L-homoserine (R01776, EC 2.3.1.31). Catalysed by homoserine O-acetyltransferase/O-succinyltransferase: metX.
- O-Acetyl-L-homoserine => L-Homocysteine. O-Acetyl-L-homoserine + Hydrogen sulfide <=> L-Homocysteine + Acetate (R01287, EC 2.5.1.49). Catalysed by O-acetylhomoserine (thiol)-lyase: metY.
- O-Acetyl-L-homoserine => L-Homocysteine. O-Acetyl-L-homoserine + Thiosulfate + Thioredoxin + H+ <=> L-Homocysteine + Sulfite + Thioredoxin disulfide + Acetate (R02026). Catalysed by O-acetylhomoserine (thiol)-lyase: metY.
- 2-Oxobutanoate <=> (S)-2-Aminobutanoate. (S)-2-Aminobutanoate + 2-Oxoglutarate <=> 2-Oxobutanoate + L-Glutamate (R10991, EC 2.6.1.42). Catalysed by branched-chain amino acid aminotransferase: ilvE (SAR11_0086).
- (S)-2-Aminobutanoate => gamma-L-Glutamyl-L-2-aminobutyrate. ATP + L-Glutamate + (S)-2-Aminobutanoate <=> ADP + Orthophosphate + gamma-L-Glutamyl-L-2-aminobutyrate (R10993, EC 6.3.2.2). Catalysed by glutamate---cysteine ligase: gsh1 (SAR11_0698).
- gamma-L-Glutamyl-L-2-aminobutyrate => Ophthalmate. ATP + gamma-L-Glutamyl-L-2-aminobutyrate + Glycine <=> ADP + Orthophosphate + Ophthalmate (R10994, EC 6.3.2.3). Catalysed by glutathione synthase: gshB (SAR11_0697).
- L-Cysteine <=> Pyruvate. L-Cysteine + H2O <=> Hydrogen sulfide + Pyruvate + Ammonia (R00782, EC 4.4.1.13). Catalysed by cysteine-S-conjugate beta-lyase: metC.
- 3-Sulfino-L-alanine => 3-Sulfinylpyruvate. 3-Sulfino-L-alanine + 2-Oxoglutarate <=> 3-Sulfinylpyruvate + L-Glutamate (R02619, EC 2.6.1.1). Catalysed by aspartate aminotransferase: aatA (SAR11_0080).
- Mercaptopyruvate => Pyruvate. Mercaptopyruvate + Thioredoxin <=> Hydrogen sulfide + Pyruvate + Thioredoxin disulfide (R03105, EC 2.8.1.2). Catalysed by thiosulfate/3-mercaptopyruvate sulfurtransferase: sseA (SAR11_0189).
- L-Cysteine <=> Mercaptopyruvate. L-Cysteine + 2-Oxoglutarate <=> Mercaptopyruvate + Glutamate (R00896, EC 2.6.1.1). Catalysed by aspartate aminotransferase: aatA.
- L-Cysteate <=> 3-Sulfopyruvate. L-Cysteate + 2-Oxoglutarate <=> 3-Sulfopyruvate + L-Glutamate (R02433, EC 2.6.1.1). Catalysed by aspartate aminotransferase: aatA.
- L-Cystine => Thiocysteine. L-Cystine + H2O <=> Pyruvate + Ammonia + Thiocysteine (R02408, EC 4.4.1.13). Catalysed by cysteine-S-conjugate beta-lyase: metC.
- O-Phospho-L-serine => L-Cysteine. O-Phospho-L-serine + Hydrogen sulfide <=> L-Cysteine + Orthophosphate (R07274, EC 2.5.1.47). Catalysed by cysteine synthase: cysK.
- (2R)-3-Sulfolactate <=> 3-Sulfopyruvate. (2R)-3-Sulfolactate + NAD+ <=> 3-Sulfopyruvate + NADH + H+ (R07136, EC 1.1.1.37). Catalysed by malate dehydrogenase: mdh (SAR11_0240).
- (2R)-3-Sulfolactate => HSO3- + Pyruvate. (2R)-3-Sulfolactate <=> Pyruvate + HSO3- (R07633, EC 4.4.1.24). Catalysed by (2R)-sulfolactate sulfo-lyase subunit alpha: SAR11_0843; (2R)-sulfolactate sulfo-lyase subunit beta: garD (SAR11_0842).

Other genes on the map:
- aspC (SAR11_0279): probable aspartate transaminase

Compounds on the reference map, across all species:
S-Adenosyl-L-methionine; S-Adenosyl-L-homocysteine; Pyruvate; L-Alanine; L-Aspartate; Glutathione; Sulfate; L-Serine; L-Methionine; Sulfite; L-Cysteine; 2-Oxobutanoate; L-Homocysteine; 5'-Methylthioadenosine; 3-Phospho-D-glycerate; L-Homoserine; Hydrogen sulfide; Methanethiol; L-Aspartate 4-semialdehyde; L-Cystine; L-Cysteate; 3-Sulfino-L-alanine; D-Cysteine; Mercaptopyruvate; O-Acetyl-L-serine; O-Phospho-L-serine; O-Acetyl-L-homoserine; O-Succinyl-L-homoserine; S-Adenosylmethioninamine; 4-Methylthio-2-oxobutanoic acid; 1-Aminocyclopropane-1-carboxylate; L-Homocystine; Thiocysteine; Dehydroalanine; L-Cystathionine; (S)-2-Aminobutanoate; L-Methionine S-oxide; 4-Phospho-L-aspartate; 5-Methylthio-D-ribose; N-Formylmethionine; 3-Phosphonooxypyruvate; S-Inosyl-L-homocysteine; S-Ribosyl-L-homocysteine; S-Methyl-5-thio-D-ribose 1-phosphate; S-Methyl-5-thio-D-ribulose 1-phosphate; Nicotianamine; Aminoacyl-L-methionine; S-Glutathionyl-L-cysteine; 3-Sulfinylpyruvate; 3-Sulfopyruvate; 3-Mercaptolactate; S-Sulfo-L-cysteine; Ethylene; 3-(Methylthio)propanoate; Sulfur dioxide; 1-Deoxy-D-xylulose 5-phosphate; HSO3-; (S)-3-Sulfolactate; (2R)-3-Sulfolactate; 1,2-Dihydroxy-5-(methylthio)pent-1-en-3-one; 2,3-Diketo-5-methylthiopentyl-1-phosphate; 2-Hydroxy-3-keto-5-methylthiopentenyl-1-phosphate; N-Acyl-L-homoserine lactone; 5'-S-Methyl-5'-thioinosine; gamma-L-Glutamyl-L-2-aminobutyrate; Ophthalmate; S-Methyl-1-thio-D-xylulose 5-phosphate

Modules complete in this genome:
- Cysteine biosynthesis, serine => cysteine (M00021)

Related pathways:
- Glycolysis / Gluconeogenesis; Alanine, aspartate and glutamate metabolism; Glycine, serine and threonine metabolism; Valine, leucine and isoleucine biosynthesis; Taurine and hypotaurine metabolism; Glutathione metabolism; Pyruvate metabolism; Propanoate metabolism; Pantothenate and CoA biosynthesis; Terpenoid backbone biosynthesis; Sulfur metabolism
